M569_00317 targets (part 1 of 2)
Genlisea aurea, PlantRegMap

Method: promoter scan with the factor's binding motif, no further support

Genes with the motif in their promoter (3939):
M569_00029, M569_00038, M569_00088, M569_00135, M569_00136, M569_00139, M569_00141, M569_00145, M569_00146, M569_00149, M569_00151, M569_00157, M569_00158, M569_00163, M569_00166, M569_00167, M569_00168, M569_00182, M569_00183, M569_00184, M569_00185, M569_00189, M569_00197, M569_00198, M569_00199,
M569_00201, M569_00202, M569_00203, M569_00220, M569_00238, M569_00259, M569_00278, M569_00280, M569_00282, M569_00286, M569_00292, M569_00296, M569_00297, M569_00298, M569_00299, M569_00303, M569_00304, M569_00305, M569_00307, M569_00309, M569_00316, M569_00317, M569_00318, M569_00320, M569_00324,
M569_00326, M569_00327, M569_00328, M569_00329, M569_00332, M569_00333, M569_00335, M569_00345, M569_00346, M569_00354, M569_00363, M569_00366, M569_00367, M569_00371, M569_00372, M569_00373, M569_00375, M569_00377, M569_00379, M569_00395, M569_00396, M569_00398, M569_00401, M569_00415, M569_00419,
M569_00426, M569_00427, M569_00428, M569_00430, M569_00444, M569_00445, M569_00455, M569_00456, M569_00459, M569_00460, M569_00462, M569_00464, M569_00469, M569_00475, M569_00487, M569_00488, M569_00492, M569_00493, M569_00497, M569_00506, M569_00507, M569_00510, M569_00525, M569_00528, M569_00537,
M569_00545, M569_00550, M569_00551, M569_00554, M569_00558, M569_00571, M569_00575, M569_00578, M569_00579, M569_00582, M569_00583, M569_00591, M569_00596, M569_00604, M569_00607, M569_00608, M569_00609, M569_00610, M569_00615, M569_00617, M569_00628, M569_00630, M569_00632, M569_00637, M569_00651,
M569_00656, M569_00657, M569_00658, M569_00662, M569_00666, M569_00681, M569_00685, M569_00687, M569_00689, M569_00694, M569_00701, M569_00713, M569_00714, M569_00715, M569_00716, M569_00717, M569_00718, M569_00719, M569_00720, M569_00725, M569_00728, M569_00729, M569_00731, M569_00734, M569_00736,
M569_00746, M569_00755, M569_00757, M569_00759, M569_00763, M569_00775, M569_00777, M569_00780, M569_00783, M569_00788, M569_00790, M569_00793, M569_00795, M569_00798, M569_00800, M569_00804, M569_00807, M569_00808, M569_00810, M569_00812, M569_00813, M569_00814, M569_00819, M569_00822, M569_00823,
M569_00827, M569_00829, M569_00833, M569_00836, M569_00837, M569_00838, M569_00842, M569_00859, M569_00861, M569_00868, M569_00869, M569_00870, M569_00883, M569_00886, M569_00887, M569_00888, M569_00890, M569_00892, M569_00895, M569_00898, M569_00902, M569_00906, M569_00908, M569_00909, M569_00916,
M569_00922, M569_00925, M569_00949, M569_00954, M569_00957, M569_00959, M569_00960, M569_00966, M569_00967, M569_00968, M569_00973, M569_00980, M569_00987, M569_00990, M569_00991, M569_00994, M569_00995, M569_00996, M569_01003, M569_01004, M569_01009, M569_01016, M569_01020, M569_01021, M569_01022,
M569_01023, M569_01030, M569_01034, M569_01036, M569_01037, M569_01040, M569_01046, M569_01052, M569_01059, M569_01068, M569_01070, M569_01071, M569_01076, M569_01080, M569_01082, M569_01090, M569_01094, M569_01097, M569_01115, M569_01119, M569_01120, M569_01121, M569_01122, M569_01140, M569_01142,
M569_01143, M569_01146, M569_01154, M569_01165, M569_01167, M569_01182, M569_01193, M569_01195, M569_01203, M569_01206, M569_01211, M569_01214, M569_01219, M569_01223, M569_01225, M569_01241, M569_01298, M569_01300, M569_01306, M569_01311, M569_01316, M569_01329, M569_01330, M569_01331, M569_01342,
M569_01343, M569_01350, M569_01353, M569_01357, M569_01359, M569_01368, M569_01371, M569_01383, M569_01390, M569_01402, M569_01412, M569_01439, M569_01440, M569_01441, M569_01442, M569_01443, M569_01448, M569_01451, M569_01453, M569_01459, M569_01460, M569_01462, M569_01463, M569_01466, M569_01472,
M569_01477, M569_01478, M569_01486, M569_01499, M569_01506, M569_01507, M569_01509, M569_01512, M569_01514, M569_01516, M569_01518, M569_01521, M569_01522, M569_01524, M569_01528, M569_01530, M569_01532, M569_01534, M569_01536, M569_01537, M569_01538, M569_01548, M569_01549, M569_01557, M569_01577,
M569_01584, M569_01586, M569_01595, M569_01599, M569_01601, M569_01608, M569_01609, M569_01614, M569_01617, M569_01619, M569_01620, M569_01622, M569_01624, M569_01637, M569_01641, M569_01642, M569_01647, M569_01651, M569_01655, M569_01656, M569_01657, M569_01667, M569_01676, M569_01679, M569_01680,
M569_01684, M569_01690, M569_01691, M569_01693, M569_01699, M569_01704, M569_01705, M569_01707, M569_01710, M569_01712, M569_01714, M569_01718, M569_01720, M569_01721, M569_01724, M569_01725, M569_01726, M569_01731, M569_01733, M569_01741, M569_01750, M569_01758, M569_01759, M569_01768, M569_01770,
M569_01771, M569_01773, M569_01780, M569_01783, M569_01786, M569_01796, M569_01800, M569_01801, M569_01803, M569_01805, M569_01806, M569_01809, M569_01815, M569_01818, M569_01820, M569_01830, M569_01831, M569_01834, M569_01838, M569_01842, M569_01857, M569_01859, M569_01880, M569_01885, M569_01886,
M569_01887, M569_01892, M569_01894, M569_01902, M569_01903, M569_01906, M569_01921, M569_01922, M569_01924, M569_01927, M569_01928, M569_01929, M569_01937, M569_01940, M569_01943, M569_01944, M569_01945, M569_01955, M569_01957, M569_01969, M569_01970, M569_01973, M569_01976, M569_01977, M569_01980,
M569_01985, M569_01986, M569_01991, M569_01994, M569_01998, M569_02002, M569_02013, M569_02020, M569_02034, M569_02036, M569_02037, M569_02038, M569_02041, M569_02051, M569_02056, M569_02058, M569_02068, M569_02069, M569_02073, M569_02081, M569_02086, M569_02090, M569_02097, M569_02116, M569_02117,
M569_02120, M569_02127, M569_02129, M569_02132, M569_02136, M569_02137, M569_02138, M569_02140, M569_02145, M569_02146, M569_02149, M569_02154, M569_02163, M569_02171, M569_02175, M569_02183, M569_02185, M569_02188, M569_02189, M569_02190, M569_02201, M569_02205, M569_02206, M569_02210, M569_02214,
M569_02223, M569_02225, M569_02226, M569_02228, M569_02229, M569_02237, M569_02240, M569_02265, M569_02269, M569_02275, M569_02280, M569_02283, M569_02286, M569_02287, M569_02297, M569_02299, M569_02302, M569_02307, M569_02308, M569_02311, M569_02326, M569_02329, M569_02330, M569_02331, M569_02333,
M569_02337, M569_02342, M569_02343, M569_02344, M569_02350, M569_02351, M569_02352, M569_02353, M569_02357, M569_02362, M569_02368, M569_02376, M569_02381, M569_02386, M569_02387, M569_02393, M569_02406, M569_02407, M569_02409, M569_02413, M569_02416, M569_02424, M569_02429, M569_02431, M569_02433,
M569_02435, M569_02436, M569_02438, M569_02439, M569_02441, M569_02443, M569_02446, M569_02448, M569_02450, M569_02452, M569_02462, M569_02470, M569_02472, M569_02487, M569_02495, M569_02496, M569_02498, M569_02503, M569_02505, M569_02513, M569_02514, M569_02515, M569_02517, M569_02519, M569_02521,
M569_02522, M569_02523, M569_02547, M569_02549, M569_02552, M569_02553, M569_02556, M569_02560, M569_02573, M569_02574, M569_02582, M569_02585, M569_02587, M569_02597, M569_02599, M569_02606, M569_02614, M569_02618, M569_02619, M569_02620, M569_02624, M569_02628, M569_02631, M569_02636, M569_02647,
M569_02648, M569_02650, M569_02652, M569_02655, M569_02657, M569_02663, M569_02668, M569_02673, M569_02685, M569_02691, M569_02692, M569_02697, M569_02698, M569_02700, M569_02702, M569_02706, M569_02710, M569_02713, M569_02715, M569_02718, M569_02719, M569_02726, M569_02728, M569_02730, M569_02742,
M569_02743, M569_02744, M569_02748, M569_02756, M569_02757, M569_02762, M569_02764, M569_02770, M569_02771, M569_02772, M569_02781, M569_02785, M569_02787, M569_02805, M569_02809, M569_02812, M569_02815, M569_02816, M569_02820, M569_02827, M569_02829, M569_02834, M569_02839, M569_02842, M569_02846,
M569_02849, M569_02855, M569_02860, M569_02861, M569_02872, M569_02874, M569_02875, M569_02876, M569_02881, M569_02882, M569_02884, M569_02888, M569_02889, M569_02896, M569_02898, M569_02910, M569_02911, M569_02912, M569_02916, M569_02922, M569_02929, M569_02931, M569_02938, M569_02942, M569_02948,
M569_02955, M569_02958, M569_02961, M569_02963, M569_02965, M569_02975, M569_02982, M569_02985, M569_02991, M569_02993, M569_02994, M569_02995, M569_02996, M569_02999, M569_03001, M569_03003, M569_03015, M569_03016, M569_03017, M569_03018, M569_03020, M569_03025, M569_03029, M569_03034, M569_03036,
M569_03037, M569_03038, M569_03039, M569_03040, M569_03051, M569_03054, M569_03055, M569_03056, M569_03058, M569_03059, M569_03061, M569_03062, M569_03063, M569_03066, M569_03067, M569_03072, M569_03073, M569_03077, M569_03093, M569_03100, M569_03103, M569_03106, M569_03107, M569_03109, M569_03119,
M569_03121, M569_03131, M569_03136, M569_03164, M569_03165, M569_03172, M569_03178, M569_03189, M569_03203, M569_03204, M569_03206, M569_03212, M569_03215, M569_03219, M569_03220, M569_03223, M569_03225, M569_03233, M569_03253, M569_03256, M569_03258, M569_03259, M569_03264, M569_03265, M569_03271,
M569_03298, M569_03300, M569_03301, M569_03302, M569_03304, M569_03305, M569_03307, M569_03308, M569_03310, M569_03312, M569_03315, M569_03316, M569_03320, M569_03326, M569_03329, M569_03341, M569_03346, M569_03347, M569_03355, M569_03358, M569_03360, M569_03365, M569_03368, M569_03369, M569_03370,
M569_03371, M569_03372, M569_03373, M569_03386, M569_03391, M569_03393, M569_03401, M569_03403, M569_03404, M569_03412, M569_03417, M569_03419, M569_03421, M569_03424, M569_03428, M569_03429, M569_03442, M569_03445, M569_03447, M569_03451, M569_03452, M569_03453, M569_03463, M569_03468, M569_03471,
M569_03473, M569_03481, M569_03485, M569_03488, M569_03493, M569_03495, M569_03498, M569_03500, M569_03504, M569_03507, M569_03509, M569_03515, M569_03518, M569_03524, M569_03536, M569_03540, M569_03551, M569_03562, M569_03565, M569_03568, M569_03577, M569_03584, M569_03588, M569_03589, M569_03590,
M569_03595, M569_03610, M569_03619, M569_03622, M569_03624, M569_03626, M569_03630, M569_03632, M569_03635, M569_03637, M569_03641, M569_03649, M569_03652, M569_03654, M569_03661, M569_03663, M569_03664, M569_03665, M569_03668, M569_03674, M569_03675, M569_03677, M569_03686, M569_03689, M569_03696,
M569_03697, M569_03703, M569_03704, M569_03706, M569_03714, M569_03718, M569_03721, M569_03724, M569_03727, M569_03732, M569_03738, M569_03740, M569_03741, M569_03742, M569_03743, M569_03749, M569_03755, M569_03759, M569_03761, M569_03768, M569_03774, M569_03776, M569_03777, M569_03779, M569_03780,
M569_03784, M569_03786, M569_03793, M569_03796, M569_03799, M569_03813, M569_03814, M569_03822, M569_03833, M569_03834, M569_03837, M569_03847, M569_03860, M569_03867, M569_03871, M569_03872, M569_03873, M569_03875, M569_03885, M569_03886, M569_03887, M569_03888, M569_03893, M569_03894, M569_03897,
M569_03900, M569_03905, M569_03906, M569_03907, M569_03911, M569_03912, M569_03923, M569_03933, M569_03941, M569_03948, M569_03949, M569_03952, M569_03955, M569_03968, M569_03972, M569_03976, M569_03978, M569_03980, M569_03984, M569_03986, M569_03987, M569_03990, M569_03991, M569_03993, M569_03994,
M569_03995, M569_03996, M569_03998, M569_04000, M569_04003, M569_04004, M569_04005, M569_04009, M569_04010, M569_04011, M569_04014, M569_04024, M569_04027, M569_04032, M569_04054, M569_04057, M569_04058, M569_04060, M569_04063, M569_04075, M569_04076, M569_04077, M569_04078, M569_04080, M569_04094,
M569_04095, M569_04099, M569_04111, M569_04112, M569_04118, M569_04119, M569_04122, M569_04124, M569_04134, M569_04137, M569_04139, M569_04140, M569_04142, M569_04156, M569_04162, M569_04164, M569_04166, M569_04168, M569_04175, M569_04178, M569_04179, M569_04183, M569_04188, M569_04194, M569_04205,
M569_04207, M569_04217, M569_04218, M569_04229, M569_04231, M569_04238, M569_04242, M569_04248, M569_04250, M569_04260, M569_04268, M569_04269, M569_04271, M569_04273, M569_04274, M569_04275, M569_04276, M569_04277, M569_04281, M569_04286, M569_04290, M569_04294, M569_04295, M569_04297, M569_04299,
M569_04304, M569_04309, M569_04322, M569_04323, M569_04332, M569_04344, M569_04348, M569_04353, M569_04359, M569_04360, M569_04362, M569_04363, M569_04364, M569_04372, M569_04376, M569_04377, M569_04390, M569_04403, M569_04411, M569_04422, M569_04426, M569_04433, M569_04434, M569_04435, M569_04437,
M569_04447, M569_04449, M569_04455, M569_04463, M569_04464, M569_04474, M569_04475, M569_04489, M569_04492, M569_04494, M569_04496, M569_04497, M569_04500, M569_04501, M569_04502, M569_04515, M569_04523, M569_04525, M569_04533, M569_04541, M569_04543, M569_04554, M569_04568, M569_04571, M569_04587,
M569_04589, M569_04595, M569_04599, M569_04609, M569_04622, M569_04624, M569_04625, M569_04628, M569_04629, M569_04632, M569_04636, M569_04640, M569_04642, M569_04658, M569_04659, M569_04660, M569_04665, M569_04667, M569_04673, M569_04678, M569_04682, M569_04685, M569_04688, M569_04689, M569_04691,
M569_04693, M569_04695, M569_04698, M569_04701, M569_04702, M569_04715, M569_04727, M569_04728, M569_04729, M569_04730, M569_04752, M569_04754, M569_04755, M569_04763, M569_04770, M569_04771, M569_04773, M569_04777, M569_04785, M569_04788, M569_04808, M569_04809, M569_04810, M569_04813, M569_04814,
M569_04815, M569_04817, M569_04818, M569_04827, M569_04829, M569_04832, M569_04841, M569_04843, M569_04844, M569_04849, M569_04856, M569_04868, M569_04870, M569_04874, M569_04876, M569_04882, M569_04887, M569_04899, M569_04906, M569_04907, M569_04908, M569_04909, M569_04910, M569_04918, M569_04920,
M569_04925, M569_04926, M569_04938, M569_04948, M569_04957, M569_04958, M569_04973, M569_04976, M569_04986, M569_04988, M569_04995, M569_04996, M569_05015, M569_05018, M569_05019, M569_05027, M569_05035, M569_05046, M569_05053, M569_05057, M569_05064, M569_05072, M569_05074, M569_05075, M569_05076,
M569_05081, M569_05082, M569_05091, M569_05100, M569_05104, M569_05107, M569_05114, M569_05133, M569_05134, M569_05145, M569_05151, M569_05157, M569_05180, M569_05184, M569_05191, M569_05193, M569_05202, M569_05207, M569_05210, M569_05215, M569_05219, M569_05223, M569_05225, M569_05226, M569_05233,
M569_05249, M569_05253, M569_05254, M569_05260, M569_05271, M569_05273, M569_05274, M569_05278, M569_05283, M569_05286, M569_05288, M569_05293, M569_05294, M569_05298, M569_05299, M569_05300, M569_05309, M569_05311, M569_05314, M569_05316, M569_05327, M569_05332, M569_05335, M569_05340, M569_05345,
M569_05346, M569_05351, M569_05367, M569_05368, M569_05375, M569_05389, M569_05391, M569_05410, M569_05411, M569_05412, M569_05416, M569_05420, M569_05428, M569_05430, M569_05435, M569_05437, M569_05444, M569_05449, M569_05450, M569_05452, M569_05464, M569_05468, M569_05476, M569_05477, M569_05481,
M569_05482, M569_05483, M569_05485, M569_05486, M569_05490, M569_05491, M569_05493, M569_05494, M569_05495, M569_05498, M569_05501, M569_05516, M569_05519, M569_05521, M569_05525, M569_05527, M569_05537, M569_05542, M569_05550, M569_05552, M569_05579, M569_05583, M569_05584, M569_05585, M569_05589,
M569_05594, M569_05595, M569_05598, M569_05603, M569_05606, M569_05608, M569_05609, M569_05612, M569_05617, M569_05622, M569_05624, M569_05626, M569_05630, M569_05631, M569_05638, M569_05640, M569_05641, M569_05649, M569_05652, M569_05653, M569_05654, M569_05656, M569_05662, M569_05680, M569_05682,
M569_05685, M569_05688, M569_05691, M569_05692, M569_05693, M569_05696, M569_05697, M569_05701, M569_05707, M569_05710, M569_05711, M569_05712, M569_05713, M569_05714, M569_05718, M569_05719, M569_05722, M569_05733, M569_05736, M569_05738, M569_05740, M569_05743, M569_05750, M569_05752, M569_05757,
M569_05758, M569_05761, M569_05762, M569_05766, M569_05770, M569_05774, M569_05781, M569_05783, M569_05784, M569_05785, M569_05794, M569_05796, M569_05798, M569_05800, M569_05806, M569_05807, M569_05813, M569_05824, M569_05829, M569_05831, M569_05835, M569_05847, M569_05852, M569_05856, M569_05860,
M569_05864, M569_05868, M569_05869, M569_05880, M569_05888, M569_05895, M569_05896, M569_05902, M569_05905, M569_05906, M569_05912, M569_05915, M569_05916, M569_05921, M569_05922, M569_05939, M569_05941, M569_05966, M569_05968, M569_05971, M569_05972, M569_05996, M569_06000, M569_06010, M569_06014,
M569_06016, M569_06019, M569_06021, M569_06024, M569_06025, M569_06026, M569_06028, M569_06032, M569_06040, M569_06048, M569_06055, M569_06056, M569_06057, M569_06058, M569_06059, M569_06060, M569_06061, M569_06071, M569_06076, M569_06082, M569_06090, M569_06093, M569_06096, M569_06099, M569_06101,
M569_06103, M569_06104, M569_06107, M569_06115, M569_06116, M569_06137, M569_06138, M569_06140, M569_06163, M569_06166, M569_06168, M569_06177, M569_06178, M569_06183, M569_06187, M569_06194, M569_06196, M569_06199, M569_06200, M569_06206, M569_06211, M569_06213, M569_06214, M569_06218, M569_06220,
M569_06227, M569_06229, M569_06235, M569_06236, M569_06248, M569_06251, M569_06253, M569_06254, M569_06256, M569_06266, M569_06276, M569_06282, M569_06283, M569_06292, M569_06296, M569_06302, M569_06312, M569_06314, M569_06315, M569_06318, M569_06326, M569_06330, M569_06332, M569_06337, M569_06343,
M569_06351, M569_06352, M569_06360, M569_06364, M569_06366, M569_06367, M569_06369, M569_06370, M569_06390, M569_06391, M569_06396, M569_06403, M569_06407, M569_06409, M569_06414, M569_06415, M569_06418, M569_06428, M569_06430, M569_06437, M569_06440, M569_06443, M569_06445, M569_06446, M569_06451,
M569_06463, M569_06465, M569_06466, M569_06469, M569_06470, M569_06476, M569_06483, M569_06485, M569_06496, M569_06497, M569_06505, M569_06507, M569_06508, M569_06509, M569_06510, M569_06512, M569_06514, M569_06515, M569_06518, M569_06519, M569_06523, M569_06531, M569_06532, M569_06539, M569_06544,
M569_06552, M569_06558, M569_06562, M569_06569, M569_06571, M569_06575, M569_06587, M569_06593, M569_06609, M569_06620, M569_06622, M569_06623, M569_06635, M569_06636, M569_06650, M569_06660, M569_06662, M569_06665, M569_06668, M569_06672, M569_06677, M569_06678, M569_06680, M569_06683, M569_06688,
M569_06691, M569_06692, M569_06695, M569_06698, M569_06708, M569_06720, M569_06731, M569_06738, M569_06739, M569_06742, M569_06753, M569_06759, M569_06774, M569_06775, M569_06776, M569_06777, M569_06778, M569_06783, M569_06789, M569_06792, M569_06795, M569_06796, M569_06797, M569_06798, M569_06806,
M569_06811, M569_06812, M569_06819, M569_06822, M569_06823, M569_06824, M569_06826, M569_06831, M569_06838, M569_06839, M569_06844, M569_06847, M569_06852, M569_06863, M569_06873, M569_06874, M569_06875, M569_06879, M569_06880, M569_06881, M569_06884, M569_06886, M569_06888, M569_06889, M569_06890,
M569_06898, M569_06901, M569_06905, M569_06907, M569_06916, M569_06917, M569_06922, M569_06930, M569_06935, M569_06938, M569_06941, M569_06942, M569_06948, M569_06949, M569_06957, M569_06962, M569_06976, M569_06983, M569_06992, M569_06997, M569_07000, M569_07004, M569_07012, M569_07013, M569_07015,
M569_07022, M569_07023, M569_07026, M569_07029, M569_07041, M569_07052, M569_07053, M569_07056, M569_07065, M569_07068, M569_07076, M569_07077, M569_07083, M569_07085, M569_07087, M569_07088, M569_07100, M569_07107, M569_07114, M569_07117, M569_07118, M569_07122, M569_07126, M569_07137, M569_07142,
M569_07147, M569_07172, M569_07175, M569_07184, M569_07187, M569_07197, M569_07199, M569_07200, M569_07203, M569_07207, M569_07214, M569_07219, M569_07221, M569_07222, M569_07225, M569_07229, M569_07232, M569_07240, M569_07243, M569_07252, M569_07253, M569_07255, M569_07256, M569_07257, M569_07261,
M569_07262, M569_07263, M569_07264, M569_07272, M569_07276, M569_07279, M569_07291, M569_07296, M569_07298, M569_07302, M569_07305, M569_07307, M569_07308, M569_07312, M569_07317, M569_07318, M569_07320, M569_07321, M569_07322, M569_07323, M569_07330, M569_07333, M569_07334, M569_07335, M569_07336,
M569_07342, M569_07343, M569_07346, M569_07349, M569_07353, M569_07357, M569_07362, M569_07365, M569_07366, M569_07367, M569_07368, M569_07372, M569_07373, M569_07381, M569_07393, M569_07396, M569_07397, M569_07410, M569_07417, M569_07421, M569_07423, M569_07429, M569_07442, M569_07445, M569_07448,
M569_07457, M569_07461, M569_07464, M569_07471, M569_07482, M569_07485, M569_07488, M569_07495, M569_07500, M569_07501, M569_07504, M569_07517, M569_07518, M569_07522, M569_07525, M569_07532, M569_07540, M569_07541, M569_07544, M569_07545, M569_07549, M569_07550, M569_07552, M569_07557, M569_07559,
M569_07560, M569_07562, M569_07568, M569_07570, M569_07571, M569_07576, M569_07582, M569_07588, M569_07591, M569_07593, M569_07604, M569_07606, M569_07607, M569_07608, M569_07609, M569_07614, M569_07625, M569_07626, M569_07639, M569_07640, M569_07649, M569_07650, M569_07654, M569_07657, M569_07659,
M569_07672, M569_07679, M569_07680, M569_07682, M569_07686, M569_07688, M569_07690, M569_07692, M569_07694, M569_07697, M569_07701, M569_07702, M569_07709, M569_07717, M569_07737, M569_07739, M569_07744, M569_07749, M569_07751, M569_07757, M569_07760, M569_07762, M569_07764, M569_07771, M569_07773,
M569_07779, M569_07783, M569_07787, M569_07788, M569_07800, M569_07823, M569_07826, M569_07828, M569_07833, M569_07834, M569_07835, M569_07837, M569_07838, M569_07840, M569_07841, M569_07853, M569_07860, M569_07864, M569_07866, M569_07872, M569_07876, M569_07879, M569_07881, M569_07882, M569_07883,
M569_07885, M569_07886, M569_07887, M569_07888, M569_07890, M569_07891, M569_07898, M569_07903, M569_07911, M569_07929, M569_07931, M569_07938, M569_07943, M569_07946, M569_07947, M569_07948, M569_07949, M569_07952, M569_07954, M569_07974, M569_07981, M569_07982, M569_07988, M569_07991, M569_07993,
M569_08004, M569_08005, M569_08009, M569_08014, M569_08015, M569_08016, M569_08017, M569_08024, M569_08025, M569_08036, M569_08040, M569_08043, M569_08045, M569_08046, M569_08052, M569_08053, M569_08055, M569_08058, M569_08059, M569_08061, M569_08062, M569_08070, M569_08071, M569_08073, M569_08078,
M569_08082, M569_08086, M569_08093, M569_08094, M569_08095, M569_08097, M569_08098, M569_08101, M569_08102, M569_08105, M569_08106, M569_08111, M569_08117, M569_08119, M569_08122, M569_08128, M569_08135, M569_08137, M569_08140, M569_08145, M569_08147, M569_08148, M569_08157, M569_08163, M569_08176,
M569_08177, M569_08179, M569_08182, M569_08184, M569_08187, M569_08193, M569_08195, M569_08201, M569_08205, M569_08207, M569_08213, M569_08216, M569_08227, M569_08236, M569_08246, M569_08247, M569_08248, M569_08254, M569_08258, M569_08261, M569_08265, M569_08270, M569_08272, M569_08282, M569_08294,
M569_08302, M569_08303, M569_08311, M569_08313, M569_08331, M569_08336, M569_08344, M569_08349, M569_08356, M569_08357, M569_08358, M569_08359, M569_08361, M569_08362, M569_08365, M569_08379, M569_08384, M569_08386, M569_08389, M569_08390, M569_08391, M569_08397, M569_08407, M569_08408, M569_08409,
M569_08417, M569_08431, M569_08432, M569_08435, M569_08439, M569_08452, M569_08453, M569_08458, M569_08465, M569_08472, M569_08476, M569_08479, M569_08480, M569_08482, M569_08484, M569_08494, M569_08495, M569_08501, M569_08505, M569_08506, M569_08508, M569_08510, M569_08511, M569_08512, M569_08513,
M569_08514, M569_08520, M569_08522, M569_08524, M569_08527, M569_08537, M569_08541, M569_08542, M569_08543, M569_08553, M569_08556, M569_08559, M569_08560, M569_08562, M569_08566, M569_08572, M569_08582, M569_08588, M569_08593, M569_08594, M569_08595, M569_08596, M569_08597, M569_08603, M569_08605,
M569_08606, M569_08611, M569_08626, M569_08628, M569_08633, M569_08638, M569_08640, M569_08641, M569_08643, M569_08648, M569_08655, M569_08657, M569_08662, M569_08668, M569_08672, M569_08674, M569_08680, M569_08684, M569_08685, M569_08686, M569_08688, M569_08690, M569_08692, M569_08693, M569_08695,
M569_08708, M569_08715, M569_08723, M569_08726, M569_08728, M569_08736, M569_08737, M569_08740, M569_08742, M569_08749, M569_08750, M569_08752, M569_08753, M569_08759, M569_08765, M569_08767, M569_08769, M569_08770, M569_08771, M569_08772, M569_08778, M569_08779, M569_08788, M569_08792, M569_08794
